AGORA2 Pseudomonas aeruginosa PA7: ROS detoxification
Organism: Pseudomonas aeruginosa PA7
3 reactions and 16 genes.
Reactions are grouped by the subsystem they have in other AGORA2 strains.

- 2 H+ + 2 superoxide -> Hydrogen peroxide + O2 in the cytoplasm. Superoxide Dismutase (EC 1.15.1.1), encoded by PSPA7_RS24220 or PSPA7_RS23515 or sodB.
- Hydrogen peroxide + Reduced thioredoxin -> 2 H2O + Oxidized thioredoxin in the cytoplasm. hydrogen peroxide reductase (thioredoxin) (EC 1.11.1.7), encoded by PSPA7_RS13195 or PSPA7_RS28560 or PSPA7_RS22165 or B7D75_RS20465.
- 2 Hydrogen peroxide -> 2 H2O + O2 in the cytoplasm. Hydrogen-Peroxide:Hydrogen-Peroxide Oxidoreductase Ec:1.11.1.6, encoded by PSPA7_RS04130 or WP_012077348.1 or WP_012076079.1 or katA or PSPA7_RS15045 or PSPA7_RS15910 or PSPA7_RS25060 or PSPA7_RS25055 or WP_012077347.1 or PSPA7_RS25060 or PSPA7_RS15910 or WP_012077347.1 or PSPA7_RS25055 or PSPA7_RS15045 or katA or PSPA7_RS04130 or WP_012077348.1 or WP_012076079.1.

Genes: PSPA7_RS24220, PSPA7_RS23515, sodB, PSPA7_RS13195, PSPA7_RS28560, PSPA7_RS22165, B7D75_RS20465, PSPA7_RS04130, WP_012077348.1, WP_012076079.1, katA, PSPA7_RS15045, PSPA7_RS15910, PSPA7_RS25060, PSPA7_RS25055, WP_012077347.1